1-deoxy-D-xylulose 5-phosphate biosynthesis in Leptospira weilii serovar Ranarum str. ICFT

Class: Metabolic intermediate biosynthesis. Proteins placed by automatic annotation (unreviewed entries).

Sub-pathway: 1-deoxy-D-xylulose 5-phosphate from D-glyceraldehyde 3-phosphate and pyruvate
Step 1 of 1: 1-deoxy-D-xylulose-5-phosphate synthase (EC 2.2.1.7). Genes: dxs (LEP1GSC060_0362, N1W8Q0)
  D-glyceraldehyde 3-phosphate + pyruvate + H(+) = 1-deoxy-D-xylulose 5-phosphate + CO2 [RHEA:12605]
